Glutathione biosynthesis in Gallibacterium salpingitidis

Class: Sulfur metabolism. Proteins placed by automatic annotation (unreviewed entries).

Sub-pathway: glutathione from L-cysteine and L-glutamate
Step 1 of 2: glutamate--cysteine ligase (EC 6.3.2.2); glutathione synthase (EC 6.3.2.3). Genes: gshAB (QS62_05745, A0A1A7NYP9)
  L-cysteine + L-glutamate + ATP = gamma-L-glutamyl-L-cysteine + ADP + phosphate + H(+) [RHEA:13285]
  gamma-L-glutamyl-L-cysteine + glycine + ATP = glutathione + ADP + phosphate + H(+) [RHEA:13557]
